L-lysine biosynthesis via DAP pathway in Wallemia ichthyophaga EXF-994

Class: Amino-acid biosynthesis. Proteins placed by automatic annotation (unreviewed entries).

Sub-pathway: (S)-tetrahydrodipicolinate from L-aspartate
Step 2 of 4: aspartate-semialdehyde dehydrogenase (EC 1.2.1.11). Genes: J056_003066 (R9AN13)
  L-aspartate 4-semialdehyde + phosphate + NADP(+) = 4-phospho-L-aspartate + NADPH + H(+) [RHEA:24284]
